3-deoxy-D-manno-octulosonate biosynthesis in Paraperlucidibaca baekdonensis

Class: Carbohydrate biosynthesis. Proteins placed by automatic annotation (unreviewed entries).

Sub-pathway: 3-deoxy-D-manno-octulosonate from D-ribulose 5-phosphate
Step 2 of 3: 3-deoxy-8-phosphooctulonate synthase (EC 2.5.1.55). Genes: kdsA (DFR26_1385, A0A3E0H2R7)
  D-arabinose 5-phosphate + phosphoenolpyruvate + H2O = 3-deoxy-alpha-D-manno-2-octulosonate-8-phosphate + phosphate [RHEA:14053]
